Coenzyme metabolism > tetrapyrrol biosynthesis > 5-aminolevulinic acid formation > glutamyl-tRNA reductase regulation
Spirodela polyrhiza, MapMan bin assignment (PLAZA 5.0)

Identifier: 7.12.1.3
Parent bin: Coenzyme metabolism > tetrapyrrol biosynthesis > 5-aminolevulinic acid formation
Child terms with annotated genes: Coenzyme metabolism > tetrapyrrol biosynthesis > 5-aminolevulinic acid formation > glutamyl-tRNA reductase regulation > regulatory factor (FLU) (1); Coenzyme metabolism > tetrapyrrol biosynthesis > 5-aminolevulinic acid formation > glutamyl-tRNA reductase regulation > regulatory factor (GluTRBP) (1)

Coenzyme metabolism > tetrapyrrol biosynthesis > 5-aminolevulinic acid formation > glutamyl-tRNA reductase regulation > regulatory factor (FLU) (1):
- Spipo0G0031700

Coenzyme metabolism > tetrapyrrol biosynthesis > 5-aminolevulinic acid formation > glutamyl-tRNA reductase regulation > regulatory factor (GluTRBP) (1):
Spipo5G0008700
